Protoheme biosynthesis in Pseudonocardia petroleophila

Class: Porphyrin-containing compound metabolism. Proteins placed by automatic annotation (unreviewed entries).

Member: coproporphyrinogen III oxidase (coproporphyrin-forming) (EC 1.3.3.15). Genes: hemG (H6H00_27000, A0A7G7MG01)
  coproporphyrinogen III + 3 O2 = coproporphyrin III + 3 H2O2 [RHEA:43436]
Member: coproporphyrin ferrochelatase (EC 4.99.1.9). Genes: cpfC (H6H00_23275, A0A7G7ME60)
  Fe-coproporphyrin III + 2 H(+) = coproporphyrin III + Fe(2+) [RHEA:49572]
